Organism: Rattus norvegicus (translated from human by orthology)

Regulation collected from pathway and interaction resources:
- Insr activates or inhibits [this gene product] [Adhesome, BEL-Large-Corpus, DIP, DOMINO, HINT, HPRD, HPRD-phos, InnateDB, IntAct, Li2012, Lit-BM-17, NetworKIN, PhosphoPoint, PhosphoSite, RLIMS-P, SIGNOR, SPIKE, Wang, iPTMnet, phosphoELM; PMID 10592173, 10751417, 10807907, 11163213, 11506178, 11579209, 11726652, 12237455, 12612081, 12634852, 14722096, 15588987, 16271887, 16582879, 16926280, 17092689, 17159996, 17481567, 19029027, 21806020, 8702689, 8999839, 9355745, 8826975, 11106648, 17570479, 15212693]
- Egfr activates (majority of sources) or inhibits [this gene product] [BioGRID, DOMINO, HINT, HPRD, InnateDB, IntAct, Kinexus, Li2012, Lit-BM-17, NetPath, PhosphoPoint, PhosphoSite, SIGNOR, SPIKE, Sparser, Wang, dbPTM, iPTMnet, phosphoELM; PMID 10889023, 8621392, 9050838, 9355745, 15982634, 24658140, 25402006, 7693694, 11506178, 12573287, 7540771, 25796184, 31980649, 11106648, 8999839, 11223182, 18253097]
- [this gene product] ([this gene product]) inhibits [this gene product] [DEPOD, HINT, NetPath, SIGNOR; PMID 11506178, 11806712, 12119018, 14516196, 16407290, 16916797, 24387659, 24531490, 26214522, 28212750, 35921420, 37086179, 37316570, 38133579, 9050838]
- Src (Proto-oncogene tyrosine-protein kinase Src) inhibits [this gene product] [Adhesome, BioGRID, DOMINO, HINT, HPRD, InnateDB, IntAct, Lit-BM-17, PhosphoPoint, SPIKE; PMID 11007774, 12857726, 15866871, 16115959, 1646596, 16537444, 17092689, 17974954, 9600099, 24387659, 12468645, 8647855, 9261115]
- Bcar1 inhibits [this gene product] [Adhesome, DOMINO, HINT, HPRD, InnateDB, IntAct, SPIKE, Wang; PMID 10889023, 12023880, 15866871, 16644720, 8615784, 8940134, 9407132, 9418872, 15588985]
- Akt1 (RAC-alpha serine/threonine-protein kinase) inhibits [this gene product] [Adhesome, HPRD, HPRD-phos, InnateDB, Kinexus, PhosphoPoint, PhosphoSite, SIGNOR, SPIKE, Wang, dbPTM, iPTMnet, phosphoELM; PMID 11579209, 18691976, 10480872, 16189514, 17081983]
- Cdk1 (Cyclin-dependent kinase 1) activates [this gene product] [BioGRID, HINT, HPRD, Kinexus, PhosphoPoint, PhosphoSite, REACH, RLIMS-P, SIGNOR, dbPTM, iPTMnet, phosphoELM; PMID 8491187, 23348582, 9600099, 93259136, 9006942]
- Csnk2a1 (Casein kinase II subunit alpha) acts on [this gene product] [HPRD, HPRD-phos, PhosphoPoint, PhosphoSite, SIGNOR, SPIKE, iPTMnet, phosphoELM; PMID 18691976, 20068231, 8491187, 9600099, 93259136]
- Jak2 (Tyrosine-protein kinase JAK2) acts on [this gene product] [BioGRID, DOMINO, HINT, HPRD, IntAct, PhosphoPoint, SPIKE; PMID 11694501, 15821101, 11970898, 21806020, 37316570]
- Prkca activates [this gene product] [Adhesome, HPRD, Kinexus, NetworKIN, PhosphoNetworks, PhosphoSite, SIGNOR, iPTMnet, phosphoELM; PMID 8491187, 93259136, 17570479, 9600099, 22031842]
- A6IP60 activates [this gene product] [HPRD, HPRD-phos, Kinexus, PhosphoNetworks, PhosphoPoint, PhosphoSite, SIGNOR, SPIKE, Wang, dbPTM, iPTMnet, phosphoELM; PMID 10480872, 11579209, 18691976, 23481236]
- A6JW94 inhibits [this gene product] [Adhesome, BioGRID, DOMINO, HINT, HPRD, Li2012, SPIKE; PMID 10592173, 10660596, 10751417, 11579209]
- Capn1 inhibits [this gene product] [Adhesome, HINT, InnateDB, IntAct, Lit-BM-17, SPIKE; PMID 12857726, 19712109, 8223493, 9407132]
- Csnk2a2 acts on [this gene product] [HINT, HPRD, HPRD-phos, PhosphoPoint, PhosphoSite, SIGNOR, iPTMnet, phosphoELM; PMID 8491187, 9600099, 18691976, 20068231]
- Fer (Tyrosine-protein kinase Fer) activates [this gene product] [NCI-PID, REACH, SPIKE, Wang; PMID 11106648, 12377785, 15226396, 9786960]
- Pdgfrb (Platelet-derived growth factor receptor beta) acts on [this gene product] [DOMINO, HINT, HPRD, IntAct, Li2012, PhosphoPoint, SPIKE; PMID 9355745, 7545675, 12614164, 19167335]
- Capn2 (Calpain-2 catalytic subunit) inhibits [this gene product] [Adhesome, HINT, HPRD, InnateDB, SPIKE, Wang; PMID 9407132, 9470132, 8223493]
- Clk2 activates [this gene product] [HPRD, HPRD-phos, InnateDB, Kinexus, PhosphoPoint, PhosphoSite, RLIMS-P, SIGNOR, SPIKE, dbPTM, iPTMnet, phosphoELM; PMID 10480872, 11579209, 18691976]
- Gsk3b inhibits [this gene product] [DOMINO, HPRD, PhosphoPoint, SIGNOR, SPIKE; PMID 7514173, 21554241, 16189514]
- Igf1r (Insulin-like growth factor 1 receptor) acts on [this gene product] [BioGRID, DOMINO, HINT, HPRD, IntAct, Lit-BM-17, PhosphoPoint, SPIKE; PMID 8999839, 15976035, 16926280]
- Met acts on [this gene product] [HINT, IntAct, Li2012, Lit-BM-17, SPIKE; PMID 16537444, 18579758, 22789536]
- Tyk2 acts on [this gene product] [HINT, HPRD, PhosphoPoint, SPIKE; PMID 11694501, 37316570, 16189514]
- Actn1 (Alpha-actinin-1) inhibits [this gene product] [Adhesome, HPRD, SPIKE; PMID 16291744, 17145710]
- Bcr (Breakpoint cluster region protein) acts on [this gene product] [HINT, HPRD, IntAct, Li2012, PhosphoPoint, SPIKE; PMID 36086954, 9566916]
- Grap activates [this gene product] [SignaLink3; PMID 10660596, 23331499]
- Ntrk2 acts on [this gene product] [BioGRID, HPRD, InnateDB, PhosphoPoint; PMID 25288805, 12237455]
- Ntrk3 (NT-3 growth factor receptor) acts on [this gene product] [DOMINO, HPRD, InnateDB, PhosphoPoint, SPIKE; PMID 12237455, 16189514]
- Ptk2 acts on [this gene product] [Adhesome, DOMINO, Li2012, SPIKE; PMID 16291744, 9418872]
- Egf inhibits [this gene product] [Sparser, Wang; PMID 32098194]
- Epor acts on [this gene product] [IntAct, Li2012, SPIKE; PMID 14527337]
- Itgb3 (Integrin beta-3) activates [this gene product] [Adhesome, SPIKE, Wang; PMID 16115959]
- Ltk acts on [this gene product] [DOMINO, HPRD, InnateDB, PhosphoPoint, SPIKE; PMID 12237455]
- Mapk1 acts on [this gene product] [Adhesome, HPRD, PhosphoPoint; PMID 12082107]
- Mid1 (E3 ubiquitin-protein ligase MID1) inhibits [this gene product] [SIGNOR; PMID 34434118]
- Ntrk1 (High affinity nerve growth factor receptor) acts on [this gene product] [DOMINO, HPRD, InnateDB, PhosphoPoint, SPIKE; PMID 12237455]
- Plk1 activates [this gene product] [PhosphoSite, REACH, RLIMS-P, SIGNOR, iPTMnet; PMID 23348582]
- Prkcg (Protein kinase C gamma type) acts on [this gene product] [HPRD, PhosphoSite, SPIKE, phosphoELM; PMID 17092689]
- Rhoa (Transforming protein RhoA) inhibits [this gene product] [Adhesome, NCI-PID, Wang; PMID 16644720]
- Signalling regulators without a cited paper, each acts on [this gene product]: A0A8I5ZYM4, A0A8I6A6S0, A6IFX6, A6K295, A6KIJ0, Cdk10, Cdk11b, Cdk12, Cdk16, Cdk18, Cdk2, Cdk20, Cdk5, Cdk7, Cdk9, Pdk1, Prkcb, Prkcd, Prkce [HPRD, PhosphoSite, phosphoELM]
- Signalling regulators without a cited paper, each inhibits [this gene product]: A0A8I6G4B8, Ins1, Nox4 [Wang]
- Signalling regulators without a cited paper, each activates [this gene product]: A6I0E7, A6JXQ0, Il4, Itga2b, R4GNK3, Spry2, Ybx1, Ybx1l1 [Wang]
- A0A0G2JSI8 induces transcription of [this gene product] [ExTRI, HTRIdb, TRRUST, DoRothEA confidence D; PMID 22282656, 20610535]
- Egr1 represses transcription of [this gene product] [ExTRI, GEREDB, NTNU.Curated, PAZAR, DoRothEA confidence D; PMID 11316810]
- Foxp3 regulates transcription of [this gene product] [HTRIdb; PMID 20554955]
- Mecp2 (Methyl-CpG-binding protein 2) represses transcription of [this gene product] [SIGNOR; PMID 26214522]
- Phosphorylation at Ser50 by Akt1 [HPRD, KEA, PhosphoSite, SIGNOR, dbPTM, phosphoELM; PMID 11579209, 18691976, 10480872, 17081983]; A6IP60 [HPRD, KEA, PhosphoNetworks, PhosphoSite, SIGNOR, phosphoELM; PMID 11579209, 18691976, 10480872]; Clk2 [HPRD, KEA, PhosphoSite, RLIMS-P, SIGNOR, phosphoELM; PMID 11579209, 18691976, 10480872]; Akt2 [SIGNOR; PMID 11579209]; Akt2 [SIGNOR; PMID 11579209]; Pdk1 [HPRD, PhosphoSite, phosphoELM]
- Dephosphorylation at Tyr66 by [this gene product] [DEPOD, SIGNOR; PMID 11506178]
- Phosphorylation at Tyr66 by Insr [BEL-Large-Corpus, HPRD, KEA, Li2012, PhosphoSite, SIGNOR, phosphoELM; PMID 11506178, 9355745, 11106648, 17570479, 8999839, 15212693]; Egfr [HPRD, KEA, Li2012, PhosphoSite, SIGNOR, Sparser, dbPTM, phosphoELM; PMID 11106648, 11506178, 8999839, 9355745, 11223182]; Insr [SIGNOR; PMID 11506178]; [this gene product] [SIGNOR; PMID 11506178]
- Dephosphorylation at Tyr152 by [this gene product] [DEPOD, SIGNOR; PMID 11506178]
- Phosphorylation at Tyr152 by Insr [HPRD, KEA, PhosphoSite, SIGNOR, phosphoELM; PMID 11106648, 11506178, 17570479]; Insr [SIGNOR; PMID 11506178]; [this gene product] [SIGNOR; PMID 11506178]
- Dephosphorylation at Tyr153 by [this gene product] [DEPOD, SIGNOR; PMID 11506178]
- Phosphorylation at Tyr153 by Insr [HPRD, KEA, PhosphoSite, SIGNOR, phosphoELM; PMID 11106648, 11506178, 17570479]; Insr [SIGNOR; PMID 11506178]; [this gene product] [SIGNOR; PMID 11506178]
- Phosphorylation at Ser242 by A6IP60 [HPRD, KEA, PhosphoSite, SIGNOR, dbPTM; PMID 10480872]; Clk2 [HPRD, KEA, PhosphoSite, SIGNOR, dbPTM; PMID 10480872]
- Phosphorylation at Ser243 by A6IP60 [HPRD, KEA, PhosphoSite, SIGNOR, dbPTM; PMID 10480872]; Clk2 [HPRD, KEA, PhosphoSite, SIGNOR, dbPTM; PMID 10480872]
- Phosphorylation at Ser286 by Plk1 [PhosphoSite, REACH, RLIMS-P, SIGNOR; PMID 23348582]
- Phosphorylation at Ser354 by Csnk2a1 [HPRD, KEA, PhosphoSite, phosphoELM; PMID 18691976, 20068231, 9600099, 93259136]; Csnk2a2 [HPRD, KEA, PhosphoSite, phosphoELM; PMID 18691976, 20068231, 9600099]
- Phosphorylation at Ser380 by Prkca [HPRD, KEA, PhosphoNetworks, PhosphoSite, phosphoELM; PMID 17570479, 8491187, 93259136, 9600099]; Csnk2a1 [HPRD, KEA, PhosphoSite, phosphoELM; PMID 9600099, 8491187, 93259136]; Csnk2a2 [HPRD, KEA, PhosphoSite, phosphoELM; PMID 9600099]; Prkcb [HPRD, PhosphoSite, phosphoELM]; Prkcg [HPRD, PhosphoSite, phosphoELM]; Prkcd [HPRD, PhosphoSite, phosphoELM]; Prkce [HPRD, PhosphoSite, phosphoELM]
- Binding partners, no direction known: A0A8I6AJT7 [HPRD, SPIKE; PMID 17159996]; Acta1 [DOMINO, SPIKE; PMID 16291744]; F7EW79 [HPRD, SPIKE; PMID 9499405, 16713569]; Rras2 [HPRD, SPIKE; PMID 11788587, 16189514]

Target: Ptpn1
Identifier: P20417
Protein name: Tyrosine-protein phosphatase non-receptor type 1